One subsystem of EMBL GEMs Duganella zoogloeoides ATCC 25935, a genome-scale metabolic model of Duganella zoogloeoides ATCC 25935: 5 reactions and 2 genes.
The model file names no subsystems; reactions are grouped by the subsystem or pathway that their identifiers have in BiGG, VMH, KEGG or MetaCyc, so a group may be only a fragment of its pathway.

1. Benzoate CoA ligase, EC 6.2.1.25
   ATP + CoA + 4 H+ + Benzoate => AMP + Diphosphate + Benzoyl-CoA  (cytosol)
   Genes: F460_RS0111315 [WP_019921825_1]

2. Benzoylsuccinyl-CoA thiolase
   CoA + 4 H+ + O-Succinylbenzoyl-CoA <=> Succinyl-CoA + Benzoyl-CoA  (cytosol)

3. Succinyl:4-hydroxybenzoate CoA transferase
   4-Hydroxybenzoate + Succinyl-CoA <=> Succinate + 4 hydroxybenoyl CoA  (cytosol)

4. VNDH 2, EC 1.2.1.64
   H2O + NAD+ + 4-Hydroxybenzaldehyde => 4-Hydroxybenzoate + 2 H+ + NADH  (cytosol)
   Genes: F460_RS0108425 [WP_019921255_1]

5. 4-hydroxybenzoate--coenzyme A ligase, EC 6.2.1.27
   4-Hydroxybenzoate + ATP + CoA => AMP + Diphosphate + 4 hydroxybenoyl CoA  (cytosol)
   Genes: F460_RS0111315 [WP_019921825_1]

Subsystem: Aromatic Compound degradation